A KEGG organism pathway
Organism: Faecalibacter bovis (Prokaryotes > Bacteria > Bacteroidota > Faecalibacter)
Derived from the reference map by orthology, which does not show that the pathway is active here.

[Reactions]
  Acetyl-CoA => Malonyl-CoA. ATP + Acetyl-CoA + HCO3- <=> ADP + Orthophosphate + Malonyl-CoA (R00742, EC 6.4.1.2). Catalysed by acetyl-CoA carboxylase, biotin carboxylase subunit: accC (J9309_01700); acetyl-CoA carboxylase carboxyl transferase subunit alpha: J9309_00505; acetyl-CoA carboxylase carboxyl transferase subunit beta: accD (J9309_02260); acetyl-CoA carboxylase biotin carboxyl carrier protein: accB (J9309_01695).
  (S)-Methylmalonyl-CoA => (R)-Methylmalonyl-CoA. (R)-Methylmalonyl-CoA <=> (S)-Methylmalonyl-CoA (R02765, EC 5.1.99.1). Catalysed by methylmalonyl-CoA/ethylmalonyl-CoA epimerase: mce (J9309_08515).
  (R)-Methylmalonyl-CoA <=> Succinyl-CoA (R00833, EC 5.4.99.2). Catalysed by methylmalonyl-CoA mutase: scpA (J9309_05795), J9309_13440.
  Succinate <=> Fumarate. Quinone + Succinate <=> Hydroquinone + Fumarate (R02164, EC 1.3.5.1). Catalysed by succinate dehydrogenase flavoprotein subunit: J9309_13135; succinate dehydrogenase iron-sulfur subunit: J9309_13130; succinate dehydrogenase cytochrome b subunit: J9309_13140.
  Fumarate <=> (S)-Malate. (S)-Malate <=> Fumarate + H2O (R01082, EC 4.2.1.2). Catalysed by fumarate hydratase, class II: fumC (J9309_11845).
  Acetoacetyl-CoA => Acetyl-CoA. 2 Acetyl-CoA <=> CoA + Acetoacetyl-CoA (R00238, EC 2.3.1.9). Catalysed by acetyl-CoA C-acetyltransferase: J9309_00500, J9309_08840.
  Pyruvate => Oxaloacetate. ATP + Pyruvate + HCO3- <=> ADP + Orthophosphate + Oxaloacetate (R00344, EC 6.4.1.1). Catalysed by pyruvate carboxylase: J9309_13030.
  Succinate => Succinyl-CoA. ATP + Succinate + CoA <=> ADP + Orthophosphate + Succinyl-CoA (R00405, EC 6.2.1.5). Catalysed by succinyl-CoA synthetase alpha subunit: sucD (J9309_08885); succinyl-CoA synthetase beta subunit: sucC (J9309_07035).
  2-Oxoglutarate => Isocitrate. Isocitrate + NADP+ <=> 2-Oxoglutarate + CO2 + NADPH + H+ (R00267, EC 1.1.1.42). Catalysed by isocitrate dehydrogenase: J9309_03875.
  Isocitrate => cis-Aconitate. Isocitrate <=> cis-Aconitate + H2O (R01900, EC 4.2.1.3). Catalysed by aconitate hydratase 2 / 2-methylisocitrate dehydratase: J9309_04270; aconitate hydratase A / 2-methylisocitrate dehydratase: J9309_04265.
  cis-Aconitate => Citrate. Citrate <=> cis-Aconitate + H2O (R01325, EC 4.2.1.3). Catalysed by aconitate hydratase 2 / 2-methylisocitrate dehydratase: J9309_04270; aconitate hydratase A / 2-methylisocitrate dehydratase: J9309_04265.
  10-Formyltetrahydrofolate => 5,10-Methenyltetrahydrofolate. 5,10-Methenyltetrahydrofolate + H2O <=> 10-Formyltetrahydrofolate + H+ (R01655, EC 3.5.4.9). Catalysed by methylenetetrahydrofolate dehydrogenase (NADP+) / methenyltetrahydrofolate cyclohydrolase: J9309_04600.
  5,10-Methenyltetrahydrofolate => 5,10-Methylenetetrahydrofolate. 5,10-Methylenetetrahydrofolate + NADP+ <=> 5,10-Methenyltetrahydrofolate + NADPH (R01220, EC 1.5.1.5). Catalysed by methylenetetrahydrofolate dehydrogenase (NADP+) / methenyltetrahydrofolate cyclohydrolase: J9309_04600.
  5,10-Methylenetetrahydrofolate => 5-Methyltetrahydrofolate. 5-Methyltetrahydrofolate + NAD+ <=> 5,10-Methylenetetrahydrofolate + NADH + H+ (R07168, EC 1.5.1.54). Catalysed by methylenetetrahydrofolate reductase (NADH): metF (J9309_11490).
  Acetate => Acetyl-CoA. ATP + Acetate + CoA <=> AMP + Diphosphate + Acetyl-CoA (R00235, EC 6.2.1.1). Catalysed by acetyl-CoA synthetase: acs (J9309_01285).

The pathway described above: Carbon fixation pathways in prokaryotes - Faecalibacter bovis
KEGG pathway fbo00720
Class: Metabolism > Energy metabolism
